A KEGG organism pathway
Organism: Mammaliicoccus sciuri (Prokaryotes > Bacteria > Bacilli > Mammaliicoccus)
Derived from the reference map by orthology, which does not show that the pathway is active here.

[Genes]
* CEP64_00185: long-chain fatty acid--CoA ligase [K01897; EC 6.2.1.3]
* mvk (CEP64_00100): mevalonate kinase [K00869; EC 2.7.1.36]
* CEP64_04830: NADP-dependent isocitrate dehydrogenase [K00031; EC 1.1.1.42]
* CEP64_01845: catalase [K03781; EC 1.11.1.6]
* CEP64_05515: superoxide dismutase [K04564; EC 1.15.1.1]

The pathway described above: Peroxisome - Mammaliicoccus sciuri
KEGG pathway sscu04146
Class: Cellular Processes > Transport and catabolism
